L-tryptophan biosynthesis in Prevotella corporis

Class: Amino-acid biosynthesis. Proteins placed by automatic annotation (unreviewed entries).

Sub-pathway: L-tryptophan from chorismate
Step 3 of 5: phosphoribosylanthranilate isomerase (EC 5.3.1.24). Genes: trpF (HMPREF3226_01149, A0A133QAM8)
  N-(5-phospho-beta-D-ribosyl)anthranilate = 1-(2-carboxyphenylamino)-1-deoxy-D-ribulose 5-phosphate [RHEA:21540]
Step 4 of 5: indole-3-glycerol-phosphate synthase (EC 4.1.1.48). Genes: HMPREF3226_01148 (A0A133QAM2)
  1-(2-carboxyphenylamino)-1-deoxy-D-ribulose 5-phosphate + H(+) = (1S,2R)-1-C-(indol-3-yl)glycerol 3-phosphate + CO2 + H2O [RHEA:23476]
